MapMan bin: Protein homeostasis > ubiquitin-proteasome system > ubiquitin-fold protein deconjugation > SUMO deconjugation > protease (FUG)
Species: Solanum lycopersicum
Database: MapMan bin assignment (MapMan store resource 539)
Identifier: 19.2.3.2.4
Parent bin: Protein homeostasis > ubiquitin-proteasome system > ubiquitin-fold protein deconjugation > SUMO deconjugation

Genes assigned to this bin (2):
- LOC101254774 (ubiquitin-like-specific protease 1D)
- LOC101243669 (ubiquitin-like-specific protease 1D)
